A KEGG organism pathway
Organism: Trichosurus vulpecula (common brushtail) (Eukaryotes > Animals > Mammals > other Metatheria)
Derived from the reference map by orthology, which does not show that the pathway is active here.

Interactions and regulation (reference wiring, genes placed by orthology)
  CDKN1B has lost its interaction with the complex of CDK2 + CCNE2/CCNE1.
  The complex of CDK2 + CCNE2/CCNE1 phosphorylates RB1.
  PTEN/118828729 [PTEN] has lost its interaction with Phosphatidylinositol-3,4,5-trisphosphate.
  NKX3-1 has lost its interaction with AKT2/AKT1/AKT3.
  AKT2/AKT1/AKT3 activates MDM2, CHUK/IKBKB/IKBKG and MTOR by phosphorylation.
  AKT2/AKT1/AKT3 inhibits CASP9, BAD, FOXO1, CDKN1A, CDKN1B and GSK3B by phosphorylation.
  CHUK/IKBKB/IKBKG phosphorylates NFKBIA.
  MDM2 inhibits TP53.
  GSK3B inhibits ATF4 group (ATF4, CREB1, CREB5, CREB3L3, CREB3, CREB3L4, CREB3L2, CREB3L1) and CTNNB1 by phosphorylation.
  ATF4 group inhibits CREBBP/EP300.
  CREBBP/EP300 has lost its interaction with TP53.
  CTNNB1 inhibits CREBBP/EP300.
  CTNNB1 activates TCF7 group (TCF7, TCF7L1, TCF7L2, LEF1).
  TCF7 group induces expression of CCND1.
  E2F1/E2F2/E2F3 dissociates from RB1.
  EGF group (EGF, PDGFA, PDGFB, INS, PDGFD, PDGFC, IGF1, TGFA) activates EGFR group (EGFR, FGFR1, PDGFRA, ERBB2, INSRR, IGF1R, PDGFRB, FGFR2).
  EGFR group activates PIK3CD group (PIK3CD, PIK3CB, PIK3CA, PIK3R2, PIK3R1, 118848204 [PIK3R1_2_3]) and GRB2.
  PIK3CD group activates PDPK1/118858781 [PDPK1] and AKT2/AKT1/AKT3 via Phosphatidylinositol-3,4,5-trisphosphate.
  PDPK1/118858781 [PDPK1] activates AKT2/AKT1/AKT3 by phosphorylation.
  GRB2 activates SOS2/SOS1.
  SOS2/SOS1 activates HRAS group (HRAS, NRAS, 118851647 [HRAS], 118830561 [KRAS], 118833361 [KRAS]).
  HRAS group activates BRAF/RAF1/ARAF.
  BRAF/RAF1/ARAF activates MAP2K1/MAP2K2 by phosphorylation.
  MAP2K1/MAP2K2 activates MAPK3/MAPK1 by phosphorylation.
  MAPK3/MAPK1 acts indirectly on AR.
  NFKB1/RELA dissociates from NFKBIA.
  NFKB1/RELA induces expression of BCL2.
  Dihydrotestosterone activates the complex of AR + HSP90AA1/HSP90AB1.
  The complex of AR + HSP90AA1/HSP90AB1 activates AR.
  Testosterone activates the complex of AR + HSP90AA1/HSP90AB1.
  Progesterone/Flutamide/Estradiol-17beta activates the complex of AR + HSP90AA1/HSP90AB1.

Genes
  PIK3CD (118835812): phosphatidylinositol-4,5-bisphosphate 3-kinase catalytic subunit alpha/beta/delta [K00922; EC 2.7.1.153]
  PIK3CB (118838362): phosphatidylinositol-4,5-bisphosphate 3-kinase catalytic subunit alpha/beta/delta [K00922; EC 2.7.1.153]
  PIK3CA (118845776): phosphatidylinositol-4,5-bisphosphate 3-kinase catalytic subunit alpha/beta/delta [K00922; EC 2.7.1.153]
  PTEN (118828606): (RefSeq) phosphatidylinositol 3,4,5-trisphosphate 3-phosphatase and dual-specificity protein phosphatase PTEN [K01110; EC 3.1.3.16, 3.1.3.48, 3.1.3.67]
  118828729: phosphatidylinositol 3,4,5-trisphosphate 3-phosphatase and dual-specificity protein phosphatase PTEN-like [K01110; EC 3.1.3.16, 3.1.3.48, 3.1.3.67]
  PLAT (118843204): tissue plasminogen activator [K01343; EC 3.4.21.68]
  PLAU (118828891): urokinase plasminogen activator [K01348; EC 3.4.21.73]
  118838020: matrix metalloproteinase-3 (stromelysin 1, progelatinase) [K01394; EC 3.4.24.17]
  CTNNB1 (118850041): catenin beta 1 [K02105]
  BAD (118852834): Bcl-2-antagonist of cell death [K02158]
  BCL2 (118851532): (RefSeq) apoptosis regulator Bcl-2 [K02161]
  CDK2 (118852073): cyclin-dependent kinase 2 [K02206; EC 2.7.11.22]
  NFKB1 (118853637): nuclear factor NF-kappa-B p105 subunit [K02580]
  TCF7 (118841366): transcription factor 7 [K02620]
  PIK3R2 (118829571): phosphoinositide-3-kinase regulatory subunit alpha/beta/delta [K02649]
  118848204: phosphoinositide-3-kinase regulatory subunit alpha/beta/delta [K02649]
  PIK3R1 (118852707): phosphoinositide-3-kinase regulatory subunit alpha/beta/delta [K02649]
  118851647: GTPase HRas [K02833]
  HRAS (118853447): GTPase HRas [K02833]
  GSK3B (118838833): glycogen synthase kinase 3 beta [K03083; EC 2.7.11.26]
  SOS2 (118841826): son of sevenless [K03099]
  SOS1 (118842597): son of sevenless [K03099]
  HSP90AA1 (118841754): (RefSeq) heat shock protein HSP 90-alpha [K04079]
  HSP90AB1 (118856587): (RefSeq) heat shock protein HSP 90-beta [K04079]
  EGF (118854108): epidermal growth factor [K04357]
  PDGFA (118834675): platelet-derived growth factor subunit A [K04359]
  EGFR (118831942): epidermal growth factor receptor [K04361; EC 2.7.10.1]
  FGFR1 (118842877): fibroblast growth factor receptor 1 [K04362; EC 2.7.10.1]
  PDGFRA (118852904): platelet-derived growth factor receptor alpha [K04363; EC 2.7.10.1]
  GRB2 (118847493): growth factor receptor-bound protein 2 [K04364]
  BRAF (118851882): B-Raf proto-oncogene serine/threonine-protein kinase [K04365; EC 2.7.11.1]
  RAF1 (118831413): RAF proto-oncogene serine/threonine-protein kinase [K04366; EC 2.7.11.1]
  MAP2K1 (118829086): mitogen-activated protein kinase kinase 1 [K04368; EC 2.7.12.2]
  MAP2K2 (118849940): mitogen-activated protein kinase kinase 2 [K04369; EC 2.7.12.2]
  MAPK3 (118830980): mitogen-activated protein kinase 1/3 [K04371; EC 2.7.11.24]
  MAPK1 (118847476): mitogen-activated protein kinase 1/3 [K04371; EC 2.7.11.24]
  ATF4 (118852245): cyclic AMP-dependent transcription factor ATF-4 [K04374]
  IL1R2 (118848556): interleukin-1 receptor type 2 [K04387]
  CASP9 (118838312): (RefSeq) caspase-9 [K04399; EC 3.4.22.62]
  TP53 (118856593): tumor protein p53 [K04451]
  AKT2 (118838525): RAC serine/threonine-protein kinase [K04456; EC 2.7.11.1]
  AKT1 (118843286): RAC serine/threonine-protein kinase [K04456; EC 2.7.11.1]
  AKT3 (118846414): RAC serine/threonine-protein kinase [K04456; EC 2.7.11.1]
  CHUK (118828849): inhibitor of nuclear factor kappa-B kinase subunit alpha [K04467; EC 2.7.11.10]
  TCF7L1 (118844387): transcription factor 7-like 1 [K04490]
  TCF7L2 (118828293): transcription factor 7-like 2 [K04491]
  LEF1 (118855312): lymphoid enhancer-binding factor 1 [K04492]
  CREBBP (118831926): E1A/CREB-binding protein [K04498; EC 2.3.1.48]
  EP300 (118850020): E1A/CREB-binding protein [K04498; EC 2.3.1.48]
  CCND1 (118852949): G1/S-specific cyclin-D1 [K04503]
  INS (118852918): insulin [K04526]
  GRM1 (118858698): (RefSeq) metabotropic glutamate receptor 1 isoform X1 [K04603]
  GRM5 (118836706): metabotropic glutamate receptor 5 [K04604]
  NFKBIA (118843820): NF-kappa-B inhibitor alpha [K04734]
  RELA (118853831): transcription factor p65 [K04735]
  ERBB2 (118846485): receptor tyrosine-protein kinase erbB-2 [K05083; EC 2.7.10.1]
  INSRR (118846900): insulin receptor-related receptor [K05086; EC 2.7.10.1]
  IGF1R (118828007): insulin-like growth factor 1 receptor [K05087; EC 2.7.10.1]
  PDGFRB (118843247): platelet-derived growth factor receptor beta [K05089; EC 2.7.10.1]
  FGFR2 (118828506): fibroblast growth factor receptor 2 [K05093; EC 2.7.10.1]
  PDGFD (118835534): platelet derived growth factor C/D [K05450]
  PDGFC (118852568): platelet derived growth factor C/D [K05450]
  IGF1 (118849915): insulin-like growth factor 1 [K05459]
  CREB1 (118848850): cyclic AMP-responsive element-binding protein 1 [K05870]
  PDPK1 (118830969): 3-phosphoinositide dependent protein kinase-1 [K06276; EC 2.7.11.1]
  118858781: 3-phosphoinositide dependent protein kinase-1 [K06276; EC 2.7.11.1]
  RB1 (118839187): (RefSeq) retinoblastoma-associated protein [K06618]
  E2F3 (118843101): transcription factor E2F3 [K06620]
  CDKN1B (118850228): cyclin-dependent kinase inhibitor 1B [K06624]
  CDKN1A (118856042): cyclin-dependent kinase inhibitor 1A [K06625]
  CCNE2 (118834852): G1/S-specific cyclin-E1 [K06626]
  CCNE1 (118840887): G1/S-specific cyclin-E1 [K06626]
  MDM2 (118851805): E3 ubiquitin-protein ligase Mdm2 [K06643; EC 2.3.2.27]
  FOXO1 (118836145): forkhead box protein O1 [K07201]
  MTOR (118835837): serine/threonine-protein kinase mTOR [K07203; EC 2.7.11.1]
  IKBKB (118843636): inhibitor of nuclear factor kappa-B kinase subunit beta [K07209; EC 2.7.11.10]
  IKBKG (118833128): inhibitor of nuclear factor kappa-B kinase subunit gamma [K07210]
  118830561: GTPase HRas-like [K07827]
  118833361: ras-like protein [K07827]
  NRAS (118856865): GTPase NRas [K07828]
  AR (118833004): androgen receptor [K08557]
  TGFA (118843298): transforming growth factor, alpha [K08774]
  ARAF (118832833): A-Raf proto-oncogene serine/threonine-protein kinase [K08845; EC 2.7.11.1]
  CREB5 (118850773): cyclic AMP-responsive element-binding protein 5 [K09047]
  CREB3L3 (118828054): cyclic AMP-responsive element-binding protein 3 [K09048]
  CREB3 (118831024): cyclic AMP-responsive element-binding protein 3 [K09048]
  CREB3L4 (118848011): cyclic AMP-responsive element-binding protein 3 [K09048]
  CREB3L2 (118850742): cyclic AMP-responsive element-binding protein 3 [K09048]
  CREB3L1 (118854112): cyclic AMP-responsive element-binding protein 3 [K09048]
  ZEB1 (118850196): zinc finger homeobox protein 1 [K09299]
  NKX3-1 (118844286): homeobox protein Nkx-3.1 [K09348]
  E2F2 (118838935): transcription factor E2F2 [K09389]
  ERG (118839432): transcriptional regulator ERG [K09435]
  TMPRSS2 (118837220): transmembrane protease serine 2 [K09633; EC 3.4.21.122]
  SRD5A2 (118841603): 3-oxo-5-alpha-steroid 4-dehydrogenase 2 [K12344; EC 1.3.1.22]
  118838706: glutamate carboxypeptidase II (folate hydrolase 1) [K14592; EC 3.4.17.21]
  SLC19A1 (118857072): solute carrier family 19 (folate transporter), member 1 [K14609]
  SLC46A1 (118858802): MFS transporter, PCFT/HCP family, solute carrier family 46 (folate transporter), member 1 [K14613]
  ETV5 (118856604): ets translocation variant 5 [K15593]
  SPINT1 (118828959): Kunitz-type protease inhibitor 1 [K15619]
  PDGFB (118849738): platelet-derived growth factor subunit B [K17386]
  E2F1 (118843580): transcription factor E2F1 [K17454]

The pathway described above: Prostate cancer - Trichosurus vulpecula (common brushtail)
KEGG pathway tvp05215
Class: Human Diseases > Cancer: specific types

Prostate cancer constitutes a major health problem in Western countries. It is the most frequently diagnosed cancer among men and the second leading cause of male cancer deaths. The identification of key molecular alterations in prostate-cancer cells implicates carcinogen defenses (GSTP1), growth-factor-signaling pathways (NKX3.1, PTEN, and p27), and androgens (AR) as critical determinants of the phenotype of prostate-cancer cells. Glutathione S-transferases (GSTP1) are detoxifying enzymes. Cells of prostatic intraepithelial neoplasia, devoid of GSTP1, undergo genomic damage mediated by carcinogens. NKX3.1, PTEN, and p27 regulate the growth and survival of prostate cells in the normal prostate. Inadequate levels of PTEN and NKX3.1 lead to a reduction in p27 levels and to increased proliferation and decreased apoptosis. Androgen receptor (AR) is a transcription factor that is normally activated by its androgen ligand. During androgen withdrawal therapy, the AR signal transduction pathway also could be activated by amplification of the AR gene, by AR gene mutations, or by altered activity of AR coactivators. Through these mechanisms, tumor cells lead to the emergence of androgen-independent prostate cancer.
